Pin4
Organism: Mus musculus (translated from human by orthology)
Identifier: Q9CWW6
Protein name: Peptidyl-prolyl cis-trans isomerase NIMA-interacting 4

Regulation collected from pathway and interaction resources:
Csnk2a1 (Casein kinase II subunit alpha) inhibits Pin4 [HPRD, HPRD-phos, PhosphoPoint, PhosphoSite, SIGNOR, iPTMnet, phosphoELM; PMID 12860119]
Csnk2a2 (Casein kinase II subunit alpha') acts on Pin4 [HPRD, HPRD-phos, PhosphoPoint, PhosphoSite, phosphoELM; PMID 12860119]
Phosphorylation at Ser19 by Csnk2a1 [PhosphoSite, SIGNOR; PMID 12860119]
Binding partners, no direction known: Ascc2 [HPRD, SPIKE; PMID 16169070]; Dnm1 [HPRD, SPIKE; PMID 16169070]; Ezh2 [HPRD, SPIKE; PMID 16169070]; Sptan1 [HPRD, SPIKE; PMID 16169070]